Organism: Charadrius vociferus. Proteins placed by automatic annotation (unreviewed entries).

Sub-pathway: 5-aminolevulinate from glycine
Step 1 of 1: 5-aminolevulinate synthase (EC 2.3.1.37). Genes: N301_15054 (A0A0A0AWF7)
  succinyl-CoA + glycine + H(+) = 5-aminolevulinate + CO2 + CoA [RHEA:12921]

Sub-pathway: coproporphyrinogen-III from 5-aminolevulinate
Step 1 of 4: porphobilinogen synthase (EC 4.2.1.24). Genes: N301_09843 (A0A0A0ASF4)
  2 5-aminolevulinate = porphobilinogen + 2 H2O + H(+) [RHEA:24064]
Step 2 of 4: hydroxymethylbilane synthase (EC 2.5.1.61). Genes: N301_03744 (A0A0A0A2A2)
  4 porphobilinogen + H2O = hydroxymethylbilane + 4 NH4(+) [RHEA:13185]
Step 3 of 4: uroporphyrinogen-III synthase (EC 4.2.1.75). Genes: N301_09442 (A0A0A0B280)
  hydroxymethylbilane = uroporphyrinogen III + H2O [RHEA:18965]
Step 4 of 4: uroporphyrinogen decarboxylase (EC 4.1.1.37). Genes: N301_03358 (A0A0A0AFV1)
  uroporphyrinogen III + 4 H(+) = coproporphyrinogen III + 4 CO2 [RHEA:19865]
  uroporphyrinogen I + 4 H(+) = coproporphyrinogen I + 4 CO2 [RHEA:31239]

Sub-pathway: protoporphyrinogen-IX from coproporphyrinogen-III (O2 route)
Step 1 of 1: coproporphyrinogen oxidase (EC 1.3.3.3). Genes: N301_08345 (A0A0A0AXD0)
  coproporphyrinogen III + O2 + 2 H(+) = protoporphyrinogen IX + 2 CO2 + 2 H2O [RHEA:18257]

Pathway: protoporphyrin-IX biosynthesis (porphyrin-containing compound metabolism) in Charadrius vociferus.
